A KEGG organism pathway
Organism: Comamonas resistens (Prokaryotes > Bacteria > Betaproteobacteria > Comamonas)
Projected from a reference pathway through KEGG orthologs, so not all of it need apply to this organism.

## Reaction sequence 1 (genes listed for only part of it)
1. D-Erythrose 4-phosphate <=> 4-Phospho-D-erythronate. Reaction R01825. No gene is listed for this step.
2. 4-Phospho-D-erythronate <=> 2-Oxo-3-hydroxy-4-phosphobutanoate. Reaction R04210. No gene is listed for this step.
3. 2-Oxo-3-hydroxy-4-phosphobutanoate <=> O-Phospho-4-hydroxy-L-threonine. O-Phospho-4-hydroxy-L-threonine + 2-Oxoglutarate <=> 2-Oxo-3-hydroxy-4-phosphobutanoate + L-Glutamate (R05085, EC 2.6.1.52). Catalysed by phosphoserine aminotransferase: serC (QMY55_07560).
4. O-Phospho-4-hydroxy-L-threonine => 2-Amino-3-oxo-4-phosphonooxybutyrate. O-Phospho-4-hydroxy-L-threonine + NAD+ <=> 2-Amino-3-oxo-4-phosphonooxybutyrate + NADH + H+ (R05681, EC 1.1.1.262). Catalysed by 4-hydroxythreonine-4-phosphate dehydrogenase: pdxA (QMY55_03885).
5. 2-Amino-3-oxo-4-phosphonooxybutyrate => 3-Amino-2-oxopropyl phosphate. 2-Amino-3-oxo-4-phosphonooxybutyrate <=> 3-Amino-2-oxopropyl phosphate + CO2 (R07406, EC 1.1.1.262). Catalysed by 4-hydroxythreonine-4-phosphate dehydrogenase: pdxA.
6. 3-Amino-2-oxopropyl phosphate => Pyridoxine phosphate. 3-Amino-2-oxopropyl phosphate + 1-Deoxy-D-xylulose 5-phosphate <=> Pyridoxine phosphate + Orthophosphate + 2 H2O (R05838, EC 2.6.99.2). Catalysed by pyridoxine 5-phosphate synthase: QMY55_05410.
7. Pyridoxine phosphate => Pyridoxal phosphate. Pyridoxine phosphate + Oxygen <=> Hydrogen peroxide + Pyridoxal phosphate (R00278, EC 1.4.3.5). Catalysed by pyridoxamine 5'-phosphate oxidase: pdxH (QMY55_11800).

## Further reactions
- O-Phospho-4-hydroxy-L-threonine => 4-Hydroxy-L-threonine. O-Phospho-4-hydroxy-L-threonine + H2O <=> 4-Hydroxy-L-threonine + Orthophosphate (R05086, EC 4.2.3.1). Catalysed by threonine synthase: thrC (QMY55_05635).
- Pyridoxal => Pyridoxal phosphate. ATP + Pyridoxal <=> ADP + Pyridoxal phosphate (R00174, EC 2.7.1.35). Catalysed by pyridoxine kinase: pdxY (QMY55_06335).
- Pyridoxine <=> Pyridoxal. Pyridoxine + Oxygen <=> Pyridoxal + Hydrogen peroxide (R01711, EC 1.4.3.5). Catalysed by pyridoxamine 5'-phosphate oxidase: pdxH.
- Pyridoxine => Pyridoxine phosphate. ATP + Pyridoxine <=> ADP + Pyridoxine phosphate (R01909, EC 2.7.1.35). Catalysed by pyridoxine kinase: pdxY.
- Pyridoxamine phosphate => Pyridoxal phosphate. Pyridoxamine phosphate + H2O + Oxygen <=> Pyridoxal phosphate + Ammonia + Hydrogen peroxide (R00277, EC 1.4.3.5). Catalysed by pyridoxamine 5'-phosphate oxidase: pdxH.
- Pyridoxamine <=> Pyridoxal. Pyridoxamine + H2O + Oxygen <=> Pyridoxal + Ammonia + Hydrogen peroxide (R01710, EC 1.4.3.5). Catalysed by pyridoxamine 5'-phosphate oxidase: pdxH.
- Pyridoxamine => Pyridoxamine phosphate. ATP + Pyridoxamine <=> ADP + Pyridoxamine phosphate (R02493, EC 2.7.1.35). Catalysed by pyridoxine kinase: pdxY.

Name of this pathway: Vitamin B6 metabolism - Comamonas resistens
KEGG pathway crj00750
Class: Metabolism > Metabolism of cofactors and vitamins
